Pathway: DNA replication - Eptesicus fuscus (big brown bat)
KEGG pathway efus03030
Organism: Eptesicus fuscus (big brown bat) (Eukaryotes > Animals > Mammals > Chiroptera)
The steps and any description are KEGG's general ones. This genome's genes are matched to them by orthology.
Class: Genetic Information Processing > Replication and repair

Genes:
* MCM5 (103288911): DNA replication licensing factor MCM5 [K02209; EC 5.6.2.3]
* MCM7 (103285970): DNA replication licensing factor MCM7 isoform X1 [K02210; EC 5.6.2.3]
* MCM4 (103287579): DNA replication licensing factor MCM4 isoform X1 [K02212; EC 5.6.2.3]
* POLA1 (103292209): DNA polymerase alpha catalytic subunit [K02320; EC 2.7.7.7]
* POLA2 (103302079): DNA polymerase alpha subunit B [K02321]
* POLE (103300353): DNA polymerase epsilon catalytic subunit A [K02324; EC 2.7.7.7]
* POLE2 (103294980): DNA polymerase epsilon subunit 2 isoform X1 [K02325; EC 2.7.7.7]
* POLE3 (103303927): DNA polymerase epsilon subunit 3 [K02326; EC 2.7.7.7]
* POLD1 (103297609): DNA polymerase delta catalytic subunit [K02327; EC 2.7.7.7]
* POLD2 (103303606): DNA polymerase delta subunit 2 [K02328]
* MCM2 (103302381): DNA replication licensing factor MCM2 [K02540; EC 5.6.2.3]
* MCM3 (103300623): DNA replication licensing factor MCM3 isoform X1 [K02541; EC 5.6.2.3]
* MCM6 (103287766): DNA replication licensing factor MCM6 isoform X1 [K02542; EC 5.6.2.3]
* PRIM1 (103292443): DNA primase small subunit [K02684; EC 2.7.7.102]
* PRIM2 (103283213): DNA primase large subunit [K02685]
* SSBP1 (103294081): single-strand DNA-binding protein [K03111]
* RNASEH1 (103305610): ribonuclease H1 isoform X2 [K03469; EC 3.1.26.4]
* POLD3 (103293594): DNA polymerase delta subunit 3 isoform X1 [K03504]
* POLD4 (103290930): DNA polymerase delta subunit 4 [K03505]
* POLE4 (103291507): DNA polymerase epsilon subunit 4 [K03506; EC 2.7.7.7]
* FEN1 (103303316): flap endonuclease-1 [K04799; EC 3.1.-.-]
* PCNA (103285652): proliferating cell nuclear antigen [K04802]
* RPA1 (103291772): replication factor A1 [K07466]
* RPA2 (103291886): replication factor A2 [K10739]
* RPA3 (103292504): replication factor A3 [K10740]
* RPA4 (103296774): replication factor A4 [K10741]
* DNA2 (103289601): DNA replication ATP-dependent helicase/nuclease DNA2 [K10742; EC 5.6.2.3, 3.1.-.-]
* 103301014: ribonuclease H2 subunit A isoform X1 [K10743; EC 3.1.26.4]
* RNASEH2B (103295655): ribonuclease H2 subunit B [K10744]
* LIG1 (103297791): DNA ligase 1 [K10747; EC 6.5.1.1, 6.5.1.6, 6.5.1.7]
* RFC1 (103284908): replication factor C subunit 1 [K10754]
* RFC2 (103286051): replication factor C subunit 2 [K10755]
* RFC4 (103295148): replication factor C subunit 4 isoform X2 [K10755]
* RFC5 (103287086): replication factor C subunit 5 [K10756]
* RFC3 (103303055): replication factor C subunit 3 isoform X1 [K10756]
